A KEGG organism pathway
Organism: Trueperella bialowiezensis (Prokaryotes > Bacteria > Actinomycetota > Trueperella)
Derived from the reference map by orthology, which does not show that the pathway is active here.

## Reaction sequence 1
Step 1: Pyruvate => (S)-2-Acetolactate. (S)-2-Acetolactate + CO2 <=> 2 Pyruvate (R00226, EC 2.2.1.6). Catalysed by acetolactate synthase I/II/III large subunit: ilvB1 (NCTC13354_00455); acetolactate synthase I/III small subunit: ilvH (NCTC13354_00454).
Step 2: (S)-2-Acetolactate <=> 3-Hydroxy-3-methyl-2-oxobutanoic acid (R05071, EC 1.1.1.86). Catalysed by ketol-acid reductoisomerase: ilvC (NCTC13354_00453).
Step 3: 3-Hydroxy-3-methyl-2-oxobutanoic acid <=> (R)-2,3-Dihydroxy-3-methylbutanoate. (R)-2,3-Dihydroxy-3-methylbutanoate + NADP+ <=> 3-Hydroxy-3-methyl-2-oxobutanoic acid + NADPH + H+ (R04440, EC 1.1.1.86). Catalysed by ketol-acid reductoisomerase: ilvC.
- Alternative to steps 2-3: (S)-2-Acetolactate => (R)-2,3-Dihydroxy-3-methylbutanoate. (R)-2,3-Dihydroxy-3-methylbutanoate + NADP+ <=> (S)-2-Acetolactate + NADPH + H+ (R04439, EC 1.1.1.86). Catalysed by ketol-acid reductoisomerase: ilvC.
Step 4: (R)-2,3-Dihydroxy-3-methylbutanoate => 3-Methyl-2-oxobutanoic acid. (R)-2,3-Dihydroxy-3-methylbutanoate <=> 3-Methyl-2-oxobutanoic acid + H2O (R04441, EC 4.2.1.9). Catalysed by dihydroxy-acid dehydratase: ilvD (NCTC13354_01637).
Step 5: 3-Methyl-2-oxobutanoic acid => L-Valine. L-Valine + 2-Oxoglutarate <=> 3-Methyl-2-oxobutanoic acid + L-Glutamate (R01214, EC 2.6.1.42). Catalysed by branched-chain amino acid aminotransferase: ilvE (NCTC13354_00450).
Step 6: New starting compound: 2-Oxobutanoate => (S)-2-Aceto-2-hydroxybutanoate. Pyruvate + 2-Oxobutanoate <=> (S)-2-Aceto-2-hydroxybutanoate + CO2 (R08648, EC 2.2.1.6). Catalysed by acetolactate synthase I/II/III large subunit: ilvB1; acetolactate synthase I/III small subunit: ilvH.
Step 7: (S)-2-Aceto-2-hydroxybutanoate <=> (R)-3-Hydroxy-3-methyl-2-oxopentanoate (R05069, EC 1.1.1.86). Catalysed by ketol-acid reductoisomerase: ilvC.
Step 8: (R)-3-Hydroxy-3-methyl-2-oxopentanoate <=> (R)-2,3-Dihydroxy-3-methylpentanoate. (R)-2,3-Dihydroxy-3-methylpentanoate + NADP+ <=> (R)-3-Hydroxy-3-methyl-2-oxopentanoate + NADPH + H+ (R05068, EC 1.1.1.86). Catalysed by ketol-acid reductoisomerase: ilvC.
Step 9: (R)-2,3-Dihydroxy-3-methylpentanoate => (S)-3-Methyl-2-oxopentanoic acid. (R)-2,3-Dihydroxy-3-methylpentanoate <=> (S)-3-Methyl-2-oxopentanoic acid + H2O (R05070, EC 4.2.1.9). Catalysed by dihydroxy-acid dehydratase: ilvD.
Step 10: (S)-3-Methyl-2-oxopentanoic acid => L-Isoleucine. L-Isoleucine + 2-Oxoglutarate <=> (S)-3-Methyl-2-oxopentanoic acid + L-Glutamate (R02199, EC 2.6.1.42). Catalysed by branched-chain amino acid aminotransferase: ilvE.

## Reaction sequence 2
Step 1: 3-Methyl-2-oxobutanoic acid + Acetyl-CoA => alpha-Isopropylmalate. alpha-Isopropylmalate + CoA <=> Acetyl-CoA + 3-Methyl-2-oxobutanoic acid + H2O (R01213, EC 2.3.3.13). Catalysed by 2-isopropylmalate synthase: leuA (NCTC13354_01848).
Step 2: alpha-Isopropylmalate <=> (2R,3S)-3-Isopropylmalate. alpha-Isopropylmalate <=> 2-Isopropylmaleate + H2O (R03968, EC 4.2.1.33). Catalysed by 3-isopropylmalate/(R)-2-methylmalate dehydratase large subunit: leuC (NCTC13354_01754); 3-isopropylmalate/(R)-2-methylmalate dehydratase small subunit: leuD (NCTC13354_01755). Then: (2R,3S)-3-Isopropylmalate <=> 2-Isopropylmaleate + H2O (R04001, EC 4.2.1.33). Catalysed by 3-isopropylmalate/(R)-2-methylmalate dehydratase large subunit: leuC; 3-isopropylmalate/(R)-2-methylmalate dehydratase small subunit: leuD.
Step 3: (2R,3S)-3-Isopropylmalate => 4-Methyl-2-oxopentanoate. (2R,3S)-3-Isopropylmalate + NAD+ <=> (2S)-2-Isopropyl-3-oxosuccinate + NADH + H+ (R04426, EC 1.1.1.85). Catalysed by 3-isopropylmalate dehydrogenase: leuB (NCTC13354_00451). Then: 4-Methyl-2-oxopentanoate + CO2 <=> (2S)-2-Isopropyl-3-oxosuccinate (R01652). Non-enzymatic.

## Reaction sequence 3 (genes listed for only part of it)
Step 1: Pyruvate => (R)-2-Methylmalate. Reaction R07399. No gene is listed for this step.
Step 2: (R)-2-Methylmalate => 2-Methylmaleate. (R)-2-Methylmalate <=> 2-Methylmaleate + H2O (R03896, EC 4.2.1.35). Catalysed by 3-isopropylmalate/(R)-2-methylmalate dehydratase large subunit: leuC; 3-isopropylmalate/(R)-2-methylmalate dehydratase small subunit: leuD.
Step 3: 2-Methylmaleate => D-erythro-3-Methylmalate. 2-Methylmaleate + H2O <=> D-erythro-3-Methylmalate (R03898, EC 4.2.1.35). Catalysed by 3-isopropylmalate/(R)-2-methylmalate dehydratase large subunit: leuC; 3-isopropylmalate/(R)-2-methylmalate dehydratase small subunit: leuD.
Step 4: D-erythro-3-Methylmalate => 2-Oxobutanoate. 2-Oxobutanoate + CO2 + NADH + H+ <=> D-erythro-3-Methylmalate + NAD+ (R00994, EC 1.1.1.85). Catalysed by 3-isopropylmalate dehydrogenase: leuB.

## Further reactions
- L-Threonine => 2-Oxobutanoate. L-Threonine <=> 2-Oxobutanoate + Ammonia (R00996, EC 4.3.1.19). Catalysed by threonine dehydratase: ilvA (NCTC13354_01007).
- L-Leucine <=> 4-Methyl-2-oxopentanoate. L-Leucine + 2-Oxoglutarate <=> 4-Methyl-2-oxopentanoate + L-Glutamate (R01090, EC 2.6.1.42). Catalysed by branched-chain amino acid aminotransferase: ilvE.

Name of this pathway: Valine, leucine and isoleucine biosynthesis - Trueperella bialowiezensis
KEGG pathway tbw00290
Class: Metabolism > Amino acid metabolism

## Modules complete in this genome
- Valine/isoleucine biosynthesis, pyruvate => valine / 2-oxobutanoate => isoleucine (M00019)
- Isoleucine biosynthesis, threonine => 2-oxobutanoate => isoleucine (M00570)
- Leucine biosynthesis, 2-oxoisovalerate => 2-oxoisocaproate (M00432)
